EMBL GEMs Flavobacterium columnare ATCC 49512, a genome-scale metabolic model of Flavobacterium columnare ATCC 49512: subsystems with one or two reactions
The model file names no subsystems; reactions are grouped by the subsystem or pathway that their identifiers have in BiGG, VMH, KEGG or MetaCyc, so a group may be only a fragment of its pathway.

- 2-Oxoglutarate + H+ + Isochorismate -> 2-Succinyl-6-hydroxy-2,4-cyclohexadiene-1-carboxylate + CO2 + Pyruvate in the cytosol. 2 succinyl 6 hydroxy 2 4 cyclohexadiene 1 carboxylate synthase (EC 2.2.1.9, 2.5.1.64, 4.1.1.71), encoded by WP_014165551.1.
Subsystem: Ubiquinone and other terpenoid-quinone biosynthesis

- Crotonoyl-CoA + H+ + Nicotinamide adenine dinucleotide - reduced -> Butanoyl-CoA + Nicotinamide adenine dinucleotide in the cytosol. Acyl-CoA dehydrogenase (butanoyl-CoA) (EC 1.3.99.2), encoded by WP_014165270.1 or HUE53_RS11270.
- H+ + Trans-Hex-2-enoyl-CoA + Nicotinamide adenine dinucleotide - reduced -> Hexanoyl-CoA (n-C6:0CoA) + Nicotinamide adenine dinucleotide in the cytosol. Acyl-CoA dehydrogenase (hexanoyl-CoA) (EC 1.3.1.44), encoded by HUE53_RS11270.
Subsystem: Fatty Acid Degradation

- DAMP + DATP <-> 2 DADP in the cytosol. Adenylate kinase (d form), encoded by HUE53_RS04145.
Subsystem: Nucleotides

- 5-amino-1-(5-phospho-D-ribosyl)imidazole + H2O -> 4-Amino-5-hydroxymethyl-2-methylpyrimidine + Glycolaldehyde + 0.5 O2 + Phosphate in the cytosol. 4 amino 5 hydroxymethyl 2 methylpyrimidine synthetase, encoded by thiC.
Subsystem: Coenzymes and prosthetic groups

- 5-amino-1-(5-phospho-D-ribosyl)imidazole + CO2 <-> 5-amino-1-(5-phospho-D-ribosyl)imidazole-4-carboxylate + H+ in the cytosol. Phosphoribosylaminoimidazole carboxylase (EC 4.1.1.21), encoded by WP_014166330.1 and WP_014166333.1.
Subsystem: IMP Biosynthesis

- Nicotinamide adenine dinucleotide + Dihydrolipoamide -> H+ + Nicotinamide adenine dinucleotide - reduced + Lipoamide in the cytosol. Pyruvate dehydrogenase (dihydrolipoamide dehydrogenase) reversible (EC 1.8.1.4), encoded by WP_014164312.1 or WP_014164358.1.
- 2-Oxoglutarate + H+ + Lipoamide <-> CO2 + S Succinyldihydrolipoamide in the cytosol. Oxoglutarate dehydrogenase (lipoamide) (EC 1.2.4.2), encoded by WP_014166000.1.
Subsystem: TCA cycle

- D-Glyceraldehyde + H+ + Nicotinamide adenine dinucleotide phosphate - reduced -> Glycerol + Nicotinamide adenine dinucleotide phosphate in the cytosol. Alcohol dehydrogenase  glycerol  NADP (EC 1.1.1.72), encoded by HUE53_RS08850.
- D-Glyceraldehyde + H2O + Nicotinamide adenine dinucleotide -> (R)-Glycerate + 2 H+ + Nicotinamide adenine dinucleotide - reduced in the cytosol. D-Glyceraldehyde dehydrogenase (EC 1.2.1.3), encoded by WP_014164410.1.
Subsystem: Glycerolipid metabolism

- H2O + Nicotinamide adenine dinucleotide + Indole 3 acetaldehyde -> 2 H+ + Nicotinamide adenine dinucleotide - reduced + Indole 3 acetate in the cytosol. Aldehyde dehydrogenase (indole-3-acetaldehyde, NAD) (EC 1.2.1.3), encoded by WP_014164410.1.
Subsystem: Tryptophan metabolism

- Chorismate + Ammonium -> Anthranilate + H+ + H2O + Pyruvate in the cytosol. Anthranilate synthase 2 (EC 4.1.3.27), encoded by WP_014164339.1 and WP_014164340.1.
Subsystem: Phenylalanine, tyrosine and tryptophan biosynthesis

- Ferrocytochrome c C42H53FeN8O6S2 + Ferricytochrome c <-> Ferricytochrome b + Ferrocytochrome C in the cytosol. Cytochrome b Cytochrome c electron transfer, encoded by WP_014166630.1.
- Menaquinol 8 [cytosol] + 2 Ferricytochrome b [cytosol] -> Menaquinone 8 [cytosol] + 2 H+ [periplasm] + 2 Ferrocytochrome c C42H53FeN8O6S2 [cytosol]. Cytochrome b Menaquinone oxidoreductase, no gene assigned.
Subsystem: Energy Metabolism

- ATP + Deoxyadenosine -> ADP + DAMP + H+ in the cytosol. Deoxyadenosine kinase (EC 2.7.1.76), encoded by HUE53_RS05175.
- ATP + Deoxyguanosine -> ADP + DGMP + H+ in the cytosol. Deoxyguanosine kinase (EC 2.7.1.113, 2.7.1.145, 2.7.1.74), encoded by folK.
Subsystem: Purine metabolism

- Dihydroneopterin -> Glycolaldehyde + 2 Amino 4 hydroxy 6 hydroxymethyl 7 8 dihydropteridine in the cytosol. Dihydroneopterin aldolase, encoded by WP_014165839.1.
- 4-Aminobenzoate + 2 Amino 4 hydroxy 6 hydroxymethyl 7 8 dihydropteridine -> Dihydropteroate + H2O in the cytosol. Dihydropteroate synthase, encoded by WP_014165597.1.
Subsystem: Folate biosynthesis

- (S)-Dihydroorotate + Menaquinone 6 <-> Orotate + Menaquinol 6 in the cytosol. DHORD3 (EC 1.3.3.1), no gene assigned.
Subsystem: UTP/CTP de novo Synthesis

- GTP + 3 H2O -> Formate + 2 H+ + Diphosphate + 2 5 Diamino 6 hydroxy 4 5 phosphoribosylamino pyrimidine in the cytosol. GTP cyclohydrolase II, encoded by ribB.
- H+ + H2O + 2 5 Diamino 6 hydroxy 4 5 phosphoribosylamino pyrimidine -> 5-Amino-6-(5'-phosphoribosylamino)uracil + Ammonium in the cytosol. Diaminohydroxyphosphoribosylaminopyrimidine deaminase, encoded by ribD.
Subsystem: Riboflavin metabolism

- H+ + Nicotinamide adenine dinucleotide - reduced + 6,7-Dihydrobiopterin -> Nicotinamide adenine dinucleotide + Tetrahydrobiopterin in the cytosol. 6,7-dihydropteridine reductase (EC 1.5.1.34), encoded by HUE53_RS12020.
Subsystem: Tetrahydrobiopterin

- Farnesyl diphosphate + 7 Isopentenyl diphosphate -> 7 Diphosphate + All trans Decaprenyl diphosphate in the cytosol. Decaprenyl synthase (EC 2.5.1.91), encoded by HUE53_RS05650.
- Isopentenyl diphosphate + All trans Decaprenyl diphosphate -> Diphosphate + Undecaprenyl diphosphate in the cytosol. Undecaprenyl-diphosphate synthase, encoded by HUE53_RS05650.
Subsystem: Polyprenyl Metabolism

- 124 H2O + Celluose (n=500 repeating units, beta-1,4 glc) -> 125 Cellulose (n=4 repeating units) in the extracellular space. Endoglucanase (beta-1,4 glc) (extracellular), encoded by WP_014165405.1.
Subsystem: Cellulose Metabolism

- ATP + Coenzyme A + Hexadecanoate (n-C16:0) -> AMP + Palmitoyl-CoA (n-C16:0CoA) + Diphosphate in the cytosol. Fatty acid  CoA ligase  hexadecanoate (EC 6.2.1.3), encoded by HUE53_RS00500.
Subsystem: Fatty acid activation

- H2O + Formamide -> Formate + Ammonium in the cytosol. FORAMD (EC 3.5.1.49), no gene assigned.
Subsystem: Carbohydrates and related molecules

- Glycine + H+ + Lipoylprotein -> CO2 + S Aminomethyldihydrolipoylprotein in the cytosol. Glycine-cleavage complex (EC 1.4.4.2), no gene assigned.
Subsystem: Glycine, serine and threonine metabolism

- 5,6,7,8-Tetrahydrofolate + S Aminomethyldihydrolipoylprotein -> 5,10-Methylenetetrahydrofolate + Ammonium + Dihydrolipolprotein in the cytosol. Glycine cleavage complex (EC 2.1.2.10), encoded by WP_014164288.1 or (WP_014164288.1 and gcvH).
Subsystem: One carbon pool by folate

- 5 L Glutamyl L alanine -> L-Alanine + 5-Oxoproline in the cytosol. GGLUCT2, no gene assigned.
Subsystem: Membrane Metabolism

- H2O + Tryptophanyl-beta-D-glucuronide -> D-Glucuronate + H+ + L-Tryptophan in the cytosol. Beta-glucuronidase (tryptophanyl), no gene assigned.
- L-Tryptophan + UDP-D-glucuronate <-> UDP + Tryptophanyl-beta-D-glucuronide in the cytosol. Glucuronosyltransferase (tryptophanyl), no gene assigned.
Subsystem: Galactose metabolism

- 4-Aminobutanoate [cytosol] + L-Glutamate [extracellular space] <-> L-Glutamate [cytosol] + 4-Aminobutanoate [extracellular space]. 4-aminobutyrate/glutamate antiport, no gene assigned.
Subsystem: Putative Transporters

- ATP + (R)-Glycerate -> 3-Phospho-D-glycerate + ADP + H+ in the cytosol. Glycerate kinase (EC 2.7.1.31), no gene assigned.
Subsystem: Glyoxylate Metabolism

- Glycolate + O2 -> Glyoxylate + Hydrogen peroxide in the cytosol. Glycolate oxidase (EC 1.1.3.15), encoded by WP_014165357.1.
- Glyoxylate + L-Serine <-> Glycine + Hydroxypyruvate in the cytosol. Serine-glyoxilate aminotransferase (EC 2.6.1.45), no gene assigned.
Subsystem: Glyoxylate and dicarboxylate metabolism

- L-Alanine + Reduced glutathione -> Cys-Gly + 5 L Glutamyl L alanine in the cytosol. G glutamyltransferase (EC 2.3.2.2), encoded by WP_014165369.1.
Subsystem: Other Amino Acid Metabolism

- CO2 + H2O <-> H+ + Bicarbonate in the cytosol. HCO3 equilibration reaction (EC 4.2.1.1), encoded by WP_014164857.1 or WP_014164858.1 or can (can also be spontaneous).
Subsystem: Butanoate metabolism

- Hydroxymethylglutaryl CoA -> Acetoacetate + Acetyl-CoA in the cytosol. Hydroxymethylglutaryl-CoA lyase (EC 4.1.3.4), encoded by HUE53_RS11900.
Subsystem: Terpenoid backbone biosynthesis

- Isocitrate + Nicotinamide adenine dinucleotide <-> 2-Oxoglutarate + CO2 + Nicotinamide adenine dinucleotide - reduced in the cytosol. Isocitrate dehydrogenase (NAD) (EC 1.1.1.41), no gene assigned.
Subsystem: Citrate cycle (TCA cycle)

- Acetyl-CoA + 22 H+ + 8 Malonyl-CoA + 15 Nicotinamide adenine dinucleotide phosphate - reduced -> 8 CO2 + 9 Coenzyme A + 7 H2O + 15 Nicotinamide adenine dinucleotide phosphate + Octadecenoate (n-C18:1) in the cytosol. B-ketoacyl synthetase (n-C18:1), encoded by HUE53_RS04245 and fabF.
- Acetyl-CoA + 19 H+ + 7 Malonyl-CoA + 13 Nicotinamide adenine dinucleotide phosphate - reduced -> 7 CO2 + 8 Coenzyme A + 6 H2O + Hexadecenoate (n-C16:1) + 13 Nicotinamide adenine dinucleotide phosphate in the cytosol. B-ketoacyl synthetase (n-C16:1), encoded by HUE53_RS04245 and fabF.
Subsystem: Fatty acid synthesis

- Acetyl-CoA + 20 H+ + 7 Malonyl-CoA + 14 Nicotinamide adenine dinucleotide phosphate - reduced -> 7 CO2 + 8 Coenzyme A + 6 H2O + Hexadecanoate (n-C16:0) + 14 Nicotinamide adenine dinucleotide phosphate in the cytosol. B-ketoacyl synthetase (palmitate, n-C16:0) (EC 2.3.1.85), encoded by HUE53_RS04245 and fabF.
Subsystem: Fatty acid elongation

- D-Lactate + Menaquinone 6 -> Pyruvate + Menaquinol 6 in the cytosol. LDH D1, encoded by HUE53_RS04400.
Subsystem: Respiratory chain

- H2O + Maltose -> 2 D-Glucose in the cytosol. Alpha glucosidase (EC 3.2.1.20), encoded by WP_050855768.1.
Subsystem: Starch and sucrose metabolism

- ATP + H2O -> ADP + H+ + Phosphate in the cytosol. Nucleoside-triphosphatase (ATP) (EC 3.6.4.9), encoded by WP_014164526.1 or WP_014164805.1 or WP_014165528.1.
- ATP + H2O -> ADP + H+ + Phosphate in the cytosol. ATP maintenance requirement (EC 3.6.1.15, 3.6.1.3, 3.6.1.5), spontaneous (no gene).
Subsystem: Biomass and maintenance functions

- Nitrate + Reduced thioredoxin -> H2O + Nitrite + Oxidized thioredoxin in the cytosol. NTRARz, encoded by HUE53_RS12050.
Subsystem: Nitrite metabolism

- ATP + 2 H2O + 5-Oxoproline -> ADP + L-Glutamate + H+ + Phosphate in the cytosol. 5-Oxoproline amidohydrolase (ATP-hydrolysing) (ir) (EC 3.5.2.9), no gene assigned.
Subsystem: Glutathione metabolism

- H+ + Pyruvate + Lipoamide -> CO2 + S-Acetyldihydrolipoamide in the cytosol. Pyruvate dehydrogenase (lipoamide) (EC 1.2.4.1), encoded by WP_014164312.1 or WP_014165257.1.
- Coenzyme A + S-Acetyldihydrolipoamide <-> Acetyl-CoA + Dihydrolipoamide in the cytosol. Pyruvate dehydrogenase (dihydrolipoamide) reversible (EC 2.3.1.12), no gene assigned.
Subsystem: Gluconeogenesis

- O2 + L-Phenylalanine + Tetrahydrobiopterin -> H2O + L-Tyrosine + 6,7-Dihydrobiopterin in the cytosol. L-Phenylalanine,tetrahydrobiopterin:oxygen oxidoreductase (4-hydroxylating) Phenylalanine, tyrosine and tryptophan biosynthesis EC:1.14.16.1, encoded by WP_014166206.1.
Subsystem: Homogentisate Pathway

- ATP + Diphosphate -> ADP + Inorganic triphosphate in the cytosol. Polyphosphate kinase, encoded by ppk1.
- ATP + Phosphate -> ADP + Diphosphate in the cytosol. Polyphosphate kinase, encoded by ppk1.
Subsystem: Respiration

- O2 + Pyridoxine -> Hydrogen peroxide + Pyridoxal in the cytosol. Pyridoxine oxidase (EC 1.4.3.5), encoded by WP_014164210.1.
Subsystem: Vitamin B6 metabolism

- 2 Hydrogen peroxide + Pyridoxamine -> 2 H2O + Ammonium + 0.5 O2 + Pyridoxal in the cytosol. Pyridoxal oxidase (EC 1.4.3.5), encoded by WP_014164210.1.
Subsystem: Pyridoxine Metabolism

- H2O + Raffinose -> D-Fructose + Melibiose in the cytosol. Raffinose hydrolyzing enzyme (EC 3.2.1.26), encoded by HUE53_RS01830.
Subsystem: Raffinose Metabolism

- D-Fructose 6-phosphate + UDPglucose -> H+ + Sucrose 6-phosphate + UDP in the cytosol. Sucrose phosphate synthase (EC 2.4.1.14), encoded by WP_014165334.1.
Subsystem: Glycogen and sucrose metabolism

- H+ + Nicotinamide adenine dinucleotide phosphate - reduced + Succinyl-CoA <-> Coenzyme A + Nicotinamide adenine dinucleotide phosphate + Succinic semialdehyde in the cytosol. Succinyl-coA reductase (NADPH) (EC 1.2.1.76), no gene assigned.
Subsystem: Oxidoreduction of electron transfer metabolites

- ATP [cytosol] + H2O [cytosol] + Sucrose [extracellular space] -> ADP [cytosol] + H+ [cytosol] + Phosphate [cytosol] + Sucrose [cytosol]. Sucrose transport in via ABC transport, no gene assigned.
Subsystem: SUC transport

- DTDP-L-rhamnose + Nicotinamide adenine dinucleotide phosphate <-> DTDP-4-dehydro-6-deoxy-L-mannose + H+ + Nicotinamide adenine dinucleotide phosphate - reduced in the cytosol. DTDP-4-dehydrorhamnose reductase (EC 1.1.1.133), encoded by rfbD.
Subsystem: Lipopolysaccharide biosynthesis

- Hydrogen peroxide + Reduced thioredoxin -> 2 H2O + Oxidized thioredoxin in the cytosol. Hydrogen peroxide reductase (thioredoxin) (EC 1.11.1.16), encoded by bcp and trxA.
Subsystem: Cofactor and Prosthetic Group Metabolism